Organism: Chryseobacterium defluvii. Proteins placed by automatic annotation (unreviewed entries).

Sub-pathway: S-adenosyl-L-methionine from L-methionine
Step 1 of 1: methionine adenosyltransferase (EC 2.5.1.6). Genes: metK (BCF58_3278, A0A495SAA5), metK (HNP38_003367, A0A840KJD1)
  L-methionine + ATP + H2O = S-adenosyl-L-methionine + phosphate + diphosphate [RHEA:21080]

Pathway: S-adenosyl-L-methionine biosynthesis (amino-acid biosynthesis) in Chryseobacterium defluvii.
